Organism: Formosa sediminum. Proteins placed by automatic annotation (unreviewed entries).

Sub-pathway: IMP from 5-formamido-1-(5-phospho-D-ribosyl)imidazole-4-carboxamide
Step 1 of 1: IMP cyclohydrolase (EC 3.5.4.10); phosphoribosylaminoimidazolecarboxamide formyltransferase (EC 2.1.2.3). Genes: purH (FNB79_01930, A0A516GMN3)
  IMP + H2O = 5-formamido-1-(5-phospho-D-ribosyl)imidazole-4-carboxamide [RHEA:18445]
  (6R)-10-formyltetrahydrofolate + 5-amino-1-(5-phospho-beta-D-ribosyl)imidazole-4-carboxamide = 5-formamido-1-(5-phospho-D-ribosyl)imidazole-4-carboxamide + (6S)-5,6,7,8-tetrahydrofolate [RHEA:22192]

Sub-pathway: N(1)-(5-phospho-D-ribosyl)glycinamide from 5-phospho-alpha-D-ribose 1-diphosphate
Step 2 of 2: phosphoribosylamine--glycine ligase (EC 6.3.4.13). Genes: purD (FNB79_03835, A0A516GNN7)
  5-phospho-beta-D-ribosylamine + glycine + ATP = N(1)-(5-phospho-beta-D-ribosyl)glycinamide + ADP + phosphate + H(+) [RHEA:17453]

Sub-pathway: N(2)-formyl-N(1)-(5-phospho-D-ribosyl)glycinamide from N(1)-(5-phospho-D-ribosyl)glycinamide (10-formyl THF route)
Step 1 of 1: phosphoribosylglycinamide formyltransferase 1 (EC 2.1.2.2). Genes: purN (FNB79_03415, A0A516GNF1)
  N(1)-(5-phospho-beta-D-ribosyl)glycinamide + (6R)-10-formyltetrahydrofolate = N(2)-formyl-N(1)-(5-phospho-beta-D-ribosyl)glycinamide + (6S)-5,6,7,8-tetrahydrofolate + H(+) [RHEA:15053]

Sub-pathway: 5-amino-1-(5-phospho-D-ribosyl)imidazole from N(2)-formyl-N(1)-(5-phospho-D-ribosyl)glycinamide
Step 1 of 2: phosphoribosylformylglycinamidine synthase (EC 6.3.5.3). Genes: purL (FNB79_08285, A0A516GVY8)
  N(2)-formyl-N(1)-(5-phospho-beta-D-ribosyl)glycinamide + L-glutamine + ATP + H2O = 2-formamido-N(1)-(5-O-phospho-beta-D-ribosyl)acetamidine + L-glutamate + ADP + phosphate + H(+) [RHEA:17129]
Step 2 of 2: phosphoribosylformylglycinamidine cyclo-ligase (EC 6.3.3.1). Genes: FNB79_00195 (A0A516GLS3)
  2-formamido-N(1)-(5-O-phospho-beta-D-ribosyl)acetamidine + ATP = 5-amino-1-(5-phospho-beta-D-ribosyl)imidazole + ADP + phosphate + H(+) [RHEA:23032]

Sub-pathway: 5-amino-1-(5-phospho-D-ribosyl)imidazole-4-carboxylate from 5-amino-1-(5-phospho-D-ribosyl)imidazole (N5-CAIR route)
Step 1 of 2: 5-(carboxyamino)imidazole ribonucleotide synthase (EC 6.3.4.18). Genes: purK (FNB79_07175, A0A516GQF7)
  5-amino-1-(5-phospho-beta-D-ribosyl)imidazole + hydrogencarbonate + ATP = 5-carboxyamino-1-(5-phospho-D-ribosyl)imidazole + ADP + phosphate + 2 H(+) [RHEA:19317]
Step 2 of 2: 5-(carboxyamino)imidazole ribonucleotide mutase (EC 5.4.99.18). Genes: purE (FNB79_07170, A0A516GQI2)
  5-carboxyamino-1-(5-phospho-D-ribosyl)imidazole + H(+) = 5-amino-1-(5-phospho-D-ribosyl)imidazole-4-carboxylate [RHEA:13193]

Sub-pathway: 5-amino-1-(5-phospho-D-ribosyl)imidazole-4-carboxamide from 5-amino-1-(5-phospho-D-ribosyl)imidazole-4-carboxylate
Step 1 of 2: phosphoribosylaminoimidazolesuccinocarboxamide synthase (EC 6.3.2.6). Genes: purC (FNB79_16090, A0A516GV73)
  5-amino-1-(5-phospho-D-ribosyl)imidazole-4-carboxylate + L-aspartate + ATP = (2S)-2-[5-amino-1-(5-phospho-beta-D-ribosyl)imidazole-4-carboxamido]succinate + ADP + phosphate + 2 H(+) [RHEA:22628]
Step 2 of 2: adenylosuccinate lyase (EC 4.3.2.2). Genes: purB (FNB79_16015, A0A516GVJ3)
  (2S)-2-[5-amino-1-(5-phospho-beta-D-ribosyl)imidazole-4-carboxamido]succinate = 5-amino-1-(5-phospho-beta-D-ribosyl)imidazole-4-carboxamide + fumarate [RHEA:23920]
  N(6)-(1,2-dicarboxyethyl)-AMP = fumarate + AMP [RHEA:16853]

Sub-pathway: formate from 10-formyl-5,6,7,8-tetrahydrofolate
Step 1 of 1: formyltetrahydrofolate deformylase (EC 3.5.1.10). Genes: purU (FNB79_00145, A0A516GLR3)
  (6R)-10-formyltetrahydrofolate + H2O = (6S)-5,6,7,8-tetrahydrofolate + formate + H(+) [RHEA:19833]

Pathway: IMP biosynthesis via de novo pathway (purine metabolism) in Formosa sediminum.
